AGORA2 Eubacterium hallii L2 7: Galactose metabolism
Organism: Eubacterium hallii L2 7
7 reactions and 8 genes.

1. 2-dehydro-3-deoxy-6-phosphogalactonate aldolase (DDPGALA), EC 4.1.2.21
   2-Dehydro-3-deoxy-D-galactonate 6-phosphate <=> Glyceraldehyde 3-phosphate + Pyruvate  (cytosol)
   Genes: g.1364.peg.775

2. Galactitol-1-phosphate dehydrogenase (GLTPD), EC 1.1.1.251
   Galactitol 1-phosphate + Nicotinamide adenine dinucleotide <=> proton + Nicotinamide adenine dinucleotide - reduced + D-Tagatose 6-phosphate  (cytosol)
   Genes: g.1364.peg.1691 or g.1364.peg.1691

3. b-galactosidase (LACZ), EC 3.2.1.23
   Water + Lactose => D-Galactose + D-glucose  (cytosol)
   Genes: g.1364.peg.567 or g.1364.peg.567

4. Galactokinase (GALK), EC 2.7.1.6
   ATP + D-Galactose => ADP + D-galactopyranose 1-phosphate + proton  (cytosol)
   Genes: g.1364.peg.2587

5. Galactose-1-Phosphate Uridylyltransferase (GALT), EC 2.7.7.10, 2.7.7.64
   D-galactopyranose 1-phosphate + proton + UTP <=> Diphosphate + UDP-D-galactose(2-)  (cytosol)
   Genes: g.1364.peg.2462

6. UDPglucose 4-Epimerase (UDPG4E), EC 5.1.3.2
   UDPglucose <=> UDP-D-galactose(2-)  (cytosol)
   Genes: g.1364.peg.1719 or g.1364.peg.1904 or g.1364.peg.1911

7. UDPglucose-Hexose-1-Phosphate Uridylyltransferase (UGLT), EC 2.7.7.12
   D-galactopyranose 1-phosphate + UDPglucose <=> D-Glucose 1-phosphate + UDP-D-galactose(2-)  (cytosol)

Genes: g.1364.peg.775, g.1364.peg.2587, g.1364.peg.2462, g.1364.peg.1691, g.1364.peg.567, g.1364.peg.1719, g.1364.peg.1904, g.1364.peg.1911